MapMan bin: Protein modification > methylation > protein-S-isoprenylcysteine O-carboxy-methyltransferase
Species: Zea mays
Database: MapMan bin assignment (PLAZA 5.0)
Identifier: 18.10.4
Parent bin: Protein modification > methylation

Genes assigned to this bin (1):
- LOC100284671 (uncharacterized LOC100284671)
